Organism: Falsiruegeria mediterranea M17. Proteins placed by automatic annotation (unreviewed entries).

Sub-pathway: succinyl-CoA from propanoyl-CoA
Step 1 of 3: propionyl-CoA carboxylase (EC 6.4.1.3). Genes: accA1_3 (TRM7615_02125, A0A2R8C8C5)
  propanoyl-CoA + hydrogencarbonate + ATP = (S)-methylmalonyl-CoA + ADP + phosphate + H(+) [RHEA:23720]

Pathway: propanoyl-CoA degradation (metabolic intermediate metabolism) in Falsiruegeria mediterranea M17.
